A KEGG organism pathway
Organism: Streptococcus gwangjuensis (Prokaryotes > Bacteria > Bacilli > Streptococcus)
Projected from a reference pathway through KEGG orthologs, so not all of it need apply to this organism.

Reactions
L-Alanine <=> D-Alanine (R00401, EC 5.1.1.1). Catalysed by alanine racemase: D7D53_06240.
D-Alanine => D-Alanyl-D-alanine. ATP + 2 D-Alanine <=> ADP + Orthophosphate + D-Alanyl-D-alanine (R01150, EC 6.3.2.4). Catalysed by D-alanine-D-alanine ligase: D7D53_06150.
D-Alanine => O-D-Alanyl-poly(ribitol phosphate). ATP + D-Alanine + Poly(ribitol phosphate) <=> AMP + Diphosphate + O-D-Alanyl-poly(ribitol phosphate) (R02718, EC 6.1.1.13). Catalysed by D-alanine--poly(phosphoribitol) ligase subunit 1: dltA (D7D53_09400); D-alanine--poly(phosphoribitol) ligase subunit 2: D7D53_09410.
D-Glutamate => UDP-N-acetylmuramoyl-L-alanyl-D-glutamate. ATP + UDP-N-acetylmuramoyl-L-alanine + D-Glutamate <=> ADP + Orthophosphate + UDP-N-acetylmuramoyl-L-alanyl-D-glutamate (R02783, EC 6.3.2.9). Catalysed by UDP-N-acetylmuramoylalanine--D-glutamate ligase: D7D53_01780.
L-Glutamate <=> D-Glutamate (R00260, EC 5.1.1.3). Catalysed by glutamate racemase: racE (D7D53_07260).
meso-2,6-Diaminoheptanedioate => L-Lysine. meso-2,6-Diaminoheptanedioate <=> L-Lysine + CO2 (R00451, EC 4.1.1.20). Catalysed by diaminopimelate decarboxylase: D7D53_07625.

Name of this pathway: D-Amino acid metabolism - Streptococcus gwangjuensis
KEGG pathway sgw00470
Class: Metabolism > Metabolism of other amino acids
